Organism: Paracoccus litorisediminis. Proteins placed by automatic annotation (unreviewed entries).

Sub-pathway: glycine from L-serine
Step 1 of 1: glycine hydroxymethyltransferase (EC 2.1.2.1). Genes: glyA (GL300_02815, A0A844HGW1)
  (6R)-5,10-methylene-5,6,7,8-tetrahydrofolate + glycine + H2O = (6S)-5,6,7,8-tetrahydrofolate + L-serine [RHEA:15481]

Pathway: glycine biosynthesis (amino-acid biosynthesis) in Paracoccus litorisediminis.
